Carbohydrates and related molecules in Roseivivax isoporae LMG 25204
Subsystem of EMBL GEMs Roseivivax isoporae LMG 25204, a genome-scale metabolic model of Roseivivax isoporae LMG 25204. It holds 9 reactions and 5 genes.
The model file names no subsystems; reactions are grouped by the subsystem or pathway that their identifiers have in BiGG, VMH, KEGG or MetaCyc, so a group may be only a fragment of its pathway.

reaction | equation | compartment | EC | gene rule | PMID
Aldehyde dehydrogenase  propanal  NAD | H2O + NAD+ + Propanal -> 2 H+ + NADH + Propionate (n-C3:0) | cytosol | - | WP_043772740.1 | -
Aldehyde dehydrogenase  aminoacetaldehyde  NAD | H2O + NAD+ + Aminoacetaldehyde -> Glycine + H+ + NADH | cytosol | - | WP_043772740.1 | -
Aldehyde dehydrogenase  hexanal  NAD | H2O + NAD+ + Hexanal -> 2 H+ + Hexanoate (n-C6:0) + NADH | cytosol | 1.2.1.3, 1.2.1.36, 1.2.1.48 | WP_043772740.1 | -
FORAMD | H2O + Formamide -> Formate + Ammonium | cytosol | 3.5.1.49 | WP_043773199.1 or WP_084615389.1 | -
Glyoxalate carboligase | 2 Glyoxylate + H+ -> CO2 + 2 Hydroxy 3 oxopropanoate | cytosol | 4.1.1.47 | - | -
2 hydroxy 3 oxopropionate reductase  NAD | (R)-Glycerate + NAD+ <-> H+ + NADH + 2 Hydroxy 3 oxopropanoate | cytosol | 1.1.1, 1.1.1.60 | WP_043769778.1 | -
Inositol catabolic reactions  lumped | ATP + 2-Inosose -> ADP + Dihydroxyacetone phosphate + 2 H+ + Malonate semialdehyde | cytosol | - | - | -
Methyl cis aconitase | 2-Methylcitrate <-> Methylisocitrate | cytosol | - | - | -
Maltodextrin glucosidase  dextrin | 2 H2O + Dextrin -> 2 D-Glucose | cytosol | - | WP_043774180.1 | -